Protein homeostasis > proteolysis > cysteine-type peptidase activities > C26-class gamma-glutamyl peptidase
Lactuca sativa, MapMan bin assignment (PLAZA 5.0)

Identifier: 19.4.1.5
Parent bin: Protein homeostasis > proteolysis > cysteine-type peptidase activities

Genes assigned to this bin (3):
- Lsat_1_v5_gn_8_64981
- Lsat_1_v5_gn_5_110341
- Lsat_1_v5_gn_9_115821
